EMBL GEMs Tenuibacillus multivorans CGMCC 1 3442: genome-scale metabolic model of Tenuibacillus multivorans CGMCC 1 3442
Built automatically with CarveMe from the RefSeq genome (Machado et al. 2018, PMID 30192979).

The model has 1390 reactions, 1010 metabolites and 625 genes. Metabolites by compartment: cytosol 702, extracellular space 156, periplasm 152.
The model file names no subsystems; reactions are grouped by the subsystem or pathway that their identifiers have in BiGG, VMH, KEGG or MetaCyc, so a group may be only a fragment of its pathway.

Subsystems (reactions, genes):
- Exchange and demand reactions: 157, 0
- Glycerophospholipid metabolism: 109, 13
- Transport, Inner Membrane: 103, 41
- Cell Envelope Biosynthesis: 97, 32
- Cofactor and Prosthetic Group Biosynthesis: 92, 82
- Alternate Carbon Metabolism: 83, 58
- Nucleotide Salvage Pathway: 83, 43
- Transport: 71, 63
- Transport, Outer Membrane Porin: 54, 1
- Membrane Lipid Metabolism: 48, 25
- Transport, extracellular: 38, 24
- Murein Recycling: 23, 8
- Reactions with no subsystem: 20, 13
- Tyrosine, Tryptophan, and Phenylalanine Metabolism: 19, 13
- Purine and Pyrimidine Biosynthesis: 18, 19
- Glycolysis / Gluconeogenesis: 18, 22
- Inorganic Ion Transport and Metabolism: 18, 9
- Transport, Outer Membrane: 16, 1
- Methionine Metabolism: 16, 10
- Arginine and proline metabolism: 15, 16
- Amino acids and related molecules: 15, 11
- Citric Acid Cycle: 14, 20
- Cysteine Metabolism: 13, 15
- Valine, leucine, and isoleucine metabolism: 12, 7
- Threonine and Lysine Metabolism: 12, 15
- Oxidative Phosphorylation: 11, 9
- Glycine and Serine Metabolism: 10, 12
- Nucleotides and nucleic acids: 9, 7
- Carbohydrates and related molecules: 9, 7
- Folate Metabolism: 8, 8
- Pentose phosphate pathway: 8, 8
- Valine, leucine and isoleucine degradation: 7, 8
- Murein Biosynthesis: 7, 6
- 4 hydroxyphenylacetate catabolism: 6, 6
- Lipids: 6, 7
- Alanine and Aspartate Metabolism: 6, 7
- Histidine metabolism: 5, 4
- Pyrimidine metabolism: 5, 3
- Nucleotide Metabolism: 4, 4
- Glycine, serine and threonine metabolism: 4, 4
- Glutamate metabolism: 4, 5
- Glyoxylate and dicarboxylate metabolism: 4, 4
- Vitamins and Cofactor Biosynthesis: 4, 2
- Anaplerotic Reactions: 4, 4
- Glycolysis: 3, 2
- Fatty Acid Degradation: 3, 8
- Pyruvate metabolism: 3, 5
- TCA cycle: 3, 4
- Amino Acid Metabolism: 3, 2
- Sulfur metabolism: 3, 2
- Secondary transporters: 3, 0
- Membrane bioenergetics: 3, 2
- Purine metabolism: 3, 3
- Folate biosynthesis: 3, 2
- Fatty acid activation: 3, 4
- Energy Metabolism: 3, 1
- Glyoxylate Metabolism: 3, 2
- Methylglyoxal Metabolism: 3, 7
- Propanoate metabolism: 2, 5
- Nucleotides: 2, 2
- Glycerolipid metabolism: 2, 4
- Alternate Carbon and Nitrogen source, Amines and Polyamines Metabolism: 2, 2
- Aromatic Compound degradation: 2, 1
- Other Amino Acid Metabolism: 2, 2
- Riboflavin metabolism: 2, 1
- Polyprenyl Metabolism: 2, 1
- Fatty Acid Metabolism: 2, 0
- Fructose and mannose metabolism: 2, 2
- Phosphate and sulfur: 2, 0
- Tyrosine metabolism: 2, 3
- Central Metabolism: 2, 4
- NAD Metabolism: 2, 3
- Nitrogen metabolism: 2, 0
- Biomass and maintenance functions: 2, 3
- Pentose and glucuronate interconversions: 2, 1
- Ubiquinone and other terpenoid-quinone biosynthesis: 1, 1
- Benzoate degradation: 1, 1
- Urea cycle and metabolism of amino groups: 1, 1
- Alternate Carbon, Butanediol Metabolism: 1, 3
- Coenzymes and prosthetic groups: 1, 0
- Purine metabolism (De novo): 1, 2
- Stickland Reaction: 1, 1
- Redox Metabolism: 1, 1
- ATP-driven transport: 1, 3
- Transport, ABC system: 1, 3
- One carbon pool by folate: 1, 2
- Glutathione metabolism: 1, 1
- Butanoate metabolism: 1, 1
- Terpenoid backbone biosynthesis: 1, 1
- ICIT transport: 1, 0
- Channel-type facilitator: 1, 6
- Starch and sucrose metabolism: 1, 1
- Photosynthesis: 1, 2
- Inositol phosphate metabolism: 1, 1
- 1 2 Propanediol Catabolism: 1, 0
- Nicotinate and nicotinamide metabolism: 1, 1
- Galactose metabolism: 1, 0
- Oxidoreduction of electron transfer metabolites: 1, 1
- SUCC transport: 1, 1
- Cofactor and Prosthetic Group Metabolism: 1, 2
- Glycine, serine, alanine, and threonine metabolism: 1, 0
- Thiamine metabolism: 1, 1
- Tryptophan metabolism: 1, 1
- Aminosugar metabolism: 1, 1

Biomass reaction Biomass reaction: 0.000215957 10-Formyltetrahydrofolate + 0.497466 L-Alanine + 0.000215957 S-Adenosyl-L-methionine + 0.286451 L-Arginine + 0.233442 L-Asparagine + 0.233442 L-Aspartate + 52.4155 ATP + 0.00504062 Calcium + 0.00504062 Chloride + 0.000557809 Coenzyme A + 9.68419e-05 Co2+ + 0.129292 CTP + 0.000686609 Cu2+ + 0.0886878 L-Cysteine + 0.0253397 DATP + 0.0261638 DCTP + 0.0261638 DGTP + 0.0253397 DTTP + 0.000215957 Flavin adenine dinucleotide oxidized + 0.00650293 Fe2+ + 0.00756142 Fe3+ + 0.254849 L-Glutamine + 0.254849 L-Glutamate + 0.59329 Glycine + 0.208303 GTP + 47.0666 H2O + 0.0917461 L-Histidine + 0.281354 L-Isoleucine + 0.189029 Potassium + 0.436303 L-Leucine + 0.332324 L-Lysine + 0.148832 L-Methionine + 0.00840103 Magnesium + 0.000215957 5,10-Methylenetetrahydrofolate + 0.000669178 Mn2+ + 9.68419e-05 Menaquinol 8 + 0.00177318 Nicotinamide adenine dinucleotide + 0.000432883 Nicotinamide adenine dinucleotide phosphate + 0.179414 L-Phenylalanine + 0.214074 L-Proline + 0.000215957 Pyridoxal 5'-phosphate + 0.000215957 Riboflavin + 0.208977 L-Serine + 0.004201 Sulfate + 0.000215957 5,6,7,8-Tetrahydrofolate + 0.000215957 Thiamine diphosphate + 0.245675 L-Threonine + 0.0550478 L-Tryptophan + 0.133541 L-Tyrosine + 0.0968419 Undecaprenyl-diphospho-N-acetylmuramoyl-(N-acetylglucosamine)-L-ala-D-glu-meso-2,6-diaminopimeloyl-D-ala-D-ala + 0.139553 UTP + 0.409798 L-Valine + 0.000330231 Zinc => 52.2462 ADP + 52.2462 H+ + 52.242 Phosphate + 0.749462 Diphosphate